Organism: Arabidopsis thaliana
Source: MapMan bin assignment (MapMan store resource 532)

Subunit alpha (2):
Cpn60alpha2, CPN60A

Subunit beta (4):
CPN60B, Cpn60beta2, Cpn60beta3, Cpn60beta4

MapMan bin: Photosynthesis > photophosphorylation > chlororespiration > NADH dehydrogenase-like (NDH) complex > assembly and maintenance > Cpn60 chaperonin heterodimer
Identifier: 1.1.8.1.6.2
Parent bin: Photosynthesis > photophosphorylation > chlororespiration > NADH dehydrogenase-like (NDH) complex > assembly and maintenance
Child terms with annotated genes: Photosynthesis > photophosphorylation > chlororespiration > NADH dehydrogenase-like (NDH) complex > assembly and maintenance > Cpn60 chaperonin heterodimer > subunit alpha (2); Photosynthesis > photophosphorylation > chlororespiration > NADH dehydrogenase-like (NDH) complex > assembly and maintenance > Cpn60 chaperonin heterodimer > subunit beta (4)
